Organism: Anthoceros agrestis
Source: MapMan bin assignment (PLAZA 5.0)

Genes assigned to this bin (1):
- AagrBONN_evm.TU.Sc2ySwM_362.1196

MapMan bin: Cellular respiration > pyruvate oxidation > mitochondrial pyruvate dehydrogenase complex > regulation > pyruvate dehydrogenase kinase
Identifier: 2.2.1.4.1
Parent bin: Cellular respiration > pyruvate oxidation > mitochondrial pyruvate dehydrogenase complex > regulation
